Organism: Citrus clementina
Source: MapMan bin assignment (PLAZA 5.0)

Genes assigned to this bin (1):
- LOC18050520 (clathrin coat assembly protein AP180)

MapMan bin: Vesicle trafficking > post-Golgi trafficking > clathrin coated vesicle (CCV) machinery > CCV accessory factor activities > clathrin assembly protein (AP180)
Identifier: 22.3.1.8.1
Parent bin: Vesicle trafficking > post-Golgi trafficking > clathrin coated vesicle (CCV) machinery > CCV accessory factor activities
